N(7)-methylguanine-tRNA biosynthesis in Schleiferilactobacillus shenzhenensis LY-73

Class: tRNA modification. Proteins placed by automatic annotation (unreviewed entries).

Member: tRNA (guanine(46)-N(7))-methyltransferase (EC 2.1.1.33). Genes: trmB (L248_0031, U4TYG6)
  guanosine(46) in tRNA + S-adenosyl-L-methionine = N(7)-methylguanosine(46) in tRNA + S-adenosyl-L-homocysteine [RHEA:42708]
